Organism: Mus musculus (translated from human by orthology)
Modification: phosphorylation
Evidence: text mining, prediction, high-throughput screens or automatic expansion of pathway diagrams; not curated as such by hand; the effect may be indirect

Proteins and sites reported downstream:
1. Dnm1l: Ser643 [REACH; PMID 34963686]

Upstream protein: Cpt1a
Protein name: Carnitine O-palmitoyltransferase 1, liver isoform